# Nalf1
Organism: Rattus norvegicus (translated from human by orthology)
Identifier: A0A8I5ZWL6

Regulation collected from pathway and interaction resources:
1. Foxp3 regulates transcription of Nalf1 [HTRIdb; PMID 20554955]